Coenzyme A biosynthesis in Paenirhizobium naphthalenivorans

Class: Cofactor biosynthesis. Proteins placed by automatic annotation (unreviewed entries).

Sub-pathway: CoA from (R)-pantothenate
Step 1 of 5: pantothenate kinase (EC 2.7.1.33). Genes: coaA (RNA01_34890, A0A512HM76)
  (R)-pantothenate + ATP = (R)-4'-phosphopantothenate + ADP + H(+) [RHEA:16373]
Step 3 of 5: phosphopantothenoylcysteine decarboxylase (EC 4.1.1.36); phosphopantothenate--cysteine ligase (CTP) (EC 6.3.2.5). Genes: coaBC (RNA01_06060, A0A512HE04)
  N-[(R)-4-phosphopantothenoyl]-L-cysteine + H(+) = (R)-4'-phosphopantetheine + CO2 [RHEA:16793]
  (R)-4'-phosphopantothenate + L-cysteine + CTP = N-[(R)-4-phosphopantothenoyl]-L-cysteine + CMP + diphosphate + H(+) [RHEA:19397]
Step 4 of 5: pantetheine-phosphate adenylyltransferase (EC 2.7.7.3). Genes: coaD (RNA01_02700, A0A512HD05)
  (R)-4'-phosphopantetheine + ATP + H(+) = 3'-dephospho-CoA + diphosphate [RHEA:19801]
Step 5 of 5: dephospho-CoA kinase (EC 2.7.1.24). Genes: coaE (RNA01_35230, A0A512HMB3)
  3'-dephospho-CoA + ATP = ADP + CoA + H(+) [RHEA:18245]
